Galactose metabolism in Streptomyces agglomeratus

Class: Carbohydrate metabolism. Proteins placed by automatic annotation (unreviewed entries).

Member: galactokinase (EC 2.7.1.6). Genes: galK (AS594_20380, A0A1E5PAH7)
  alpha-D-galactose + ATP = alpha-D-galactose 1-phosphate + ADP + H(+) [RHEA:13553]
Member: UDP-glucose--hexose-1-phosphate uridylyltransferase (EC 2.7.7.12). Genes: AS594_20370 (A0A1E5PAB7)
  alpha-D-galactose 1-phosphate + UDP-alpha-D-glucose = alpha-D-glucose 1-phosphate + UDP-alpha-D-galactose [RHEA:13989]
Member: UDP-glucose 4-epimerase (EC 5.1.3.2). Genes: AS594_05850 (A0A1E5P3D6), AS594_20375 (A0A1E5PAU2), AS594_35170 (A0A1E5PH77), AS594_29990 (A0A1E5PJT8)
  UDP-alpha-D-glucose = UDP-alpha-D-galactose [RHEA:22168]
